L-histidine degradation into L-glutamate in Caballeronia concitans

Class: Amino-acid degradation. Proteins placed by automatic annotation (unreviewed entries).

Sub-pathway: N-formimidoyl-L-glutamate from L-histidine
Step 1 of 3: histidine ammonia-lyase (EC 4.3.1.3). Genes: hutH (AWB72_02013, A0A658QVF4)
  L-histidine = trans-urocanate + NH4(+) [RHEA:21232]
Step 2 of 3: urocanate hydratase (EC 4.2.1.49). Genes: hutU (AWB72_01994, A0A658QVF9)
  4-imidazolone-5-propanoate = trans-urocanate + H2O [RHEA:13101]
Step 3 of 3: imidazolonepropionase (EC 3.5.2.7). Genes: hutI (AWB72_01995, A0A658QVN2)
  4-imidazolone-5-propanoate + H2O = N-formimidoyl-L-glutamate [RHEA:23660]
